Coenzyme metabolism > iron-sulfur cluster assembly machinery > mitochondrial ISC system > transfer phase > chaperone (HSCB)
Brassica napus, MapMan bin assignment (PLAZA 5.0)

Identifier: 7.11.2.2.6
Parent bin: Coenzyme metabolism > iron-sulfur cluster assembly machinery > mitochondrial ISC system > transfer phase

Genes assigned to this bin (2):
- A03p02720
- C03p03150
